Brassinosteroid signaling

Organism: Citrullus lanatus
Source: Plant Reactome R-CLA-5632095; GO: brassinosteroid mediated signaling pathway (GO:0009742)

Inferred computationally, by protein orthology, from the curated rice pathway; names of forms and residue numbers follow that pathway's proteins.

Parent pathway: Hormone signaling, transport, and metabolism; Regulation of seed size

Steps, following the curated links (steps without a link are placed after those that make their inputs):

(1) Phosphorylated BZR/BES transportd to the cytosol
Reaction: phosphoprylated BZR/BES [nucleoplasm] -> phosphoprylated BZR/BES [cytosol]
Where:
  phosphoprylated BZR/BES = any of Homologues of Phospho BES, Homologues of Phospho BZR1
  Homologues of Phospho BES = any of phospho-Cla014188, phospho-Cla022512
  phospho-Cla014188: with O-phospho-L-serine
  phospho-Cla022512: with O-phospho-L-serine
  Homologues of Phospho BZR1 = any of phospho-Cla019641, phospho-Cla005370
  phospho-Cla019641: with O-phospho-L-serine
  phospho-Cla005370: with O-phospho-L-serine

(2) Phospho BZR/BES is dephosphorylated
Reaction: phosphoprylated BZR/BES -> BZR/BES
Compartment: nucleoplasm
Enzyme or catalyst: PP2A, phosphoprotein phosphatase activity (EC 3.1.3.55)
Where:
  BZR/BES = any of Homologues of BES like (LOC_Os07g39220), Homologues of BZR1 (LOC_Os01g10610)
  Homologues of BES like (LOC_Os07g39220) = any of Cla014188, Cla022512
  Homologues of BZR1 (LOC_Os01g10610) = any of Cla019641, Cla005370
  PP2A = any of Homologues of PP2A-like (LOC_Os02g13110), Homologues of PP2A1 (LOC_Os06g36770), Homologues of PP2A2 (LOC_Os03g59060)
  Homologues of PP2A-like (LOC_Os02g13110) = any of Cla015596, Cla012620
  Homologues of PP2A1 (LOC_Os06g36770) = any of Cla021905, Cla010132
  Homologues of PP2A2 (LOC_Os03g59060) = any of Cla001125, Cla003170
Followed by: step 3

(3) Transcription of LIC
Outputs: Cla009531
Compartment: nucleoplasm

(4) Transcription of BZR
Outputs: BZR/BES
Compartment: nucleoplasm

(5) transcription of ILI1
Outputs: Homologues of ILI (LOC_Os04g54900)
Compartment: nucleoplasm
Positive regulators: BZR/BES
Inhibitors (-): Cla009531
Where:
  Homologues of ILI (LOC_Os04g54900) = any of Cla018626, Cla010338, Cla019121, Cla021887

(6) transcription of IBH1
Outputs: Cla002034
Compartment: nucleoplasm
Positive regulators: Cla009531
Inhibitors (-): BZR/BES | Homologues of ILI (LOC_Os04g54900)

(7) BZR recruits TPR
Reaction: BZR/BES + TPL/TPR -> BZR/TPR
Compartment: nucleoplasm
Where:
  TPL/TPR = any of Homologues of TPL/TPR1 (Os01g0254100), Cla019946
  Homologues of TPL/TPR1 (Os01g0254100) = any of Cla012739, Cla016690
  BZR/TPR = complex of BZR/BES, TPL/TPR

(8) BZR interacts with PIF4
Reaction: BZR/BES + Cla023247 -> BZR/PIF4
Compartment: nucleoplasm
Where:
  BZR/PIF4 = complex of BZR/BES, Cla023247

(9) BIM1 like interacts with BZR
Reaction: Cla010807 + BZR/BES -> BZR/BIM1
Compartment: nucleoplasm
Where:
  BZR/BIM1 = complex of Cla010807, BZR/BES

(10) OsBSU is phosphorylated
Reaction: Homologues of OsBSU (LOC_Os05g05240) -> Homologues of Phospho OsBSU
Compartment: cytosol
Enzyme or catalyst: Homologues of Phospho BSK1 [plasma membrane], protein serine/threonine kinase activity (EC 2.7.11.-)
Where:
  Homologues of OsBSU (LOC_Os05g05240) = any of Cla008616, Cla006066, Cla001771
  Homologues of Phospho OsBSU = any of phospho-Cla008616, phospho-Cla006066, phospho-Cla001771
  phospho-Cla008616: with O-phospho-L-serine
  phospho-Cla006066: with O-phospho-L-serine
  phospho-Cla001771: with O-phospho-L-serine
  Homologues of Phospho BSK1 = any of phospho-Cla006902, phospho-Cla021947, phospho-Cla007397
  phospho-Cla006902: with O-phospho-L-serine
  phospho-Cla021947: with O-phospho-L-serine
  phospho-Cla007397: with O-phospho-L-serine

(11) phosphorylated BSU transported to nucleus
Reaction: Homologues of Phospho OsBSU [cytosol] -> Homologues of Phospho OsBSU [nucleoplasm]

(12) 14-3-3 binds Phospho BKT1
Reaction: Cla022108 + Homologues of Phospho BKI1 -> 14-3-3/Phospho BKI1 complex
Compartment: cytosol
Where:
  Homologues of Phospho BKI1 = any of phospho-Cla020683, phospho-Cla022558
  phospho-Cla020683: with O-phospho-L-serine
  phospho-Cla022558: with O-phospho-L-serine
  14-3-3/Phospho BKI1 complex = complex of Cla022108, Homologues of Phospho BKI1

(13) 14-3-3 retains Phospho BZR/BES in cytosol
Reaction: Cla022108 + phosphoprylated BZR/BES -> 14-3-3/Phosphorylated BZR complex
Compartment: cytosol
Inhibitors (-): 14-3-3/Phospho BKI1 complex
Where:
  14-3-3/Phosphorylated BZR complex = complex of Cla022108, phosphoprylated BZR/BES

(14) Transcription of DLT
Outputs: Cla004422
Compartment: nucleoplasm

Genes (31): Cla001125, Cla001771, Cla002034, Cla003170, Cla004422, Cla005370, Cla006066, Cla006902, Cla007397, Cla008616, Cla009531, Cla010132, Cla010338, Cla010807, Cla012620, Cla012739, Cla014188, Cla015596, Cla016690, Cla018626, Cla019121, Cla019641, Cla019946, Cla020683, Cla021887, Cla021905, Cla021947, Cla022108, Cla022512, Cla022558, Cla023247